Organism: Mus musculus (translated from human by orthology)

Regulation collected from pathway and interaction resources:
- Cul1 (Cullin-1) activates [this gene product] [HINT, IntAct, SIGNOR; PMID 24076655, 33536622, 33961781]
- Cul3 (Cullin-3) activates [this gene product] [HINT, SIGNOR; PMID 24076655, 33961781]
- Cul2 (Cullin-2) activates [this gene product] [SIGNOR; PMID 24076655]
- Cul4a (Cullin-4A) activates [this gene product] [SIGNOR; PMID 24076655]
- Ar (Androgen receptor) regulates transcription of [this gene product] [HTRIdb; PMID 20610535]
- Binding partners, no direction known: Ubc [DIP, HINT; PMID 21532592, 27312108, 28552575, 33536622]; Ube2l3 [BioGRID, DIP, HINT, HPRD, IntAct, Lit-BM-17; PMID 11278816, 21532592, 23707686, 10521492, 14623119, 24076655, 27312108, 27565346, 28552575, 28790309, 29311602, 29643511, 30587576, 33536622, 33607208, 33961781, 35716664]

Target: Arih1
Identifier: Q9Z1K5
Protein name: E3 ubiquitin-protein ligase ARIH1